A KEGG organism pathway
Organism: Pectobacterium aroidearum (Prokaryotes > Bacteria > Enterobacteria > Pectobacterium)
The steps and any description are KEGG's general ones. This genome's genes are matched to them by orthology.

Reactions
* 3-Hydroxyanthranilate => Cinnavalininate. 2 3-Hydroxyanthranilate + 4 Oxygen <=> Cinnavalininate + 2 Superoxide + 2 Hydrogen peroxide + 2 H+ (R02670, EC 1.11.1.21, 1.11.1.6). Catalysed by catalase: I2D83_16405; catalase-peroxidase: katG (I2D83_12855).
* Indolepyruvate => Indole-3-acetaldehyde. Indolepyruvate <=> Indole-3-acetaldehyde + CO2 (R01974, EC 4.1.1.74). Catalysed by indolepyruvate decarboxylase: ipdC (I2D83_04345).
* 2-Oxoadipate => Glutaryl-CoA. 2-Oxoadipate + CoA + NAD+ <=> Glutaryl-CoA + CO2 + NADH + H+ (R01933, EC 1.2.1.-). Catalysed by dihydrolipoyl dehydrogenase: lpdA (I2D83_03985), lpdA (I2D83_14710); 2-oxoglutarate dehydrogenase E2 component (dihydrolipoamide succinyltransferase): odhB (I2D83_14715), odhB (I2D83_15805).
* Crotonoyl-CoA => (S)-3-Hydroxybutanoyl-CoA. (S)-3-Hydroxybutanoyl-CoA <=> Crotonoyl-CoA + H2O (R03026, EC 4.2.1.17). Catalysed by 3-hydroxyacyl-CoA dehydrogenase / enoyl-CoA hydratase / 3-hydroxybutyryl-CoA epimerase: fadJ (I2D83_07320); 3-hydroxyacyl-CoA dehydrogenase / enoyl-CoA hydratase / 3-hydroxybutyryl-CoA epimerase / enoyl-CoA isomerase: fadB (I2D83_20955).
* (S)-3-Hydroxybutanoyl-CoA => Acetoacetyl-CoA. (S)-3-Hydroxybutanoyl-CoA + NAD+ <=> Acetoacetyl-CoA + NADH + H+ (R01975, EC 1.1.1.35). Catalysed by 3-hydroxyacyl-CoA dehydrogenase / enoyl-CoA hydratase / 3-hydroxybutyryl-CoA epimerase: fadJ; 3-hydroxyacyl-CoA dehydrogenase / enoyl-CoA hydratase / 3-hydroxybutyryl-CoA epimerase / enoyl-CoA isomerase: fadB.
* Acetoacetyl-CoA => Acetyl-CoA. 2 Acetyl-CoA <=> CoA + Acetoacetyl-CoA (R00238, EC 2.3.1.9). Catalysed by acetyl-CoA C-acetyltransferase: I2D83_16250.
* Melatonin => 6-Hydroxymelatonin. Melatonin + [Reduced NADPH---hemoprotein reductase] + Oxygen <=> 6-Hydroxymelatonin + [Oxidized NADPH---hemoprotein reductase] + H2O (R03629, EC 1.14.14.1). Catalysed by cytochrome P450 / NADPH-cytochrome P450 reductase: I2D83_20520.

The pathway described above: Tryptophan metabolism - Pectobacterium aroidearum
KEGG pathway pari00380
Class: Metabolism > Amino acid metabolism
